A KEGG organism pathway
Organism: Burkholderia latens (Prokaryotes > Bacteria > Betaproteobacteria > Burkholderia)
Projected from a reference pathway through KEGG orthologs, so not all of it need apply to this organism.

Interactions and regulation (reference wiring, genes placed by orthology)
WK25_10300 [iscS]/WK25_20315 [iscS] activates WK25_22010 [TST].
WK25_10300 [iscS]/WK25_20315 [iscS] activates WK25_06995 [tusA].
WK25_08960 [moaD]/WK25_16935 [moaD]/WK25_27925 [moaD] binds WK25_13795 [moeB].
WK25_08960 [moaD]/WK25_16935 [moaD]/WK25_27925 [moaD] activates WK25_08955 [MOCS2B]/WK25_16930 [MOCS2B].
WK25_10300 [iscS]/WK25_20315 [iscS] activates WK25_13795 [moeB].

Genes
WK25_10300: cysteine desulfurase [K04487; EC 2.8.1.7]
WK25_20315: class V aminotransferase [K04487; EC 2.8.1.7]
WK25_22010: 3-mercaptopyruvate sulfurtransferase [K01011; EC 2.8.1.1, 2.8.1.2]
WK25_06995: response regulator SirA [K04085; EC 2.8.1.-]
mnmA (WK25_03350): tRNA-specific 2-thiouridylase [K00566; EC 2.8.1.13]
WK25_08955: molybdenum cofactor biosynthesis protein MoaE [K03635; EC 2.8.1.12]
WK25_16930: molybdenum cofactor biosynthesis protein MoaE [K03635; EC 2.8.1.12]
WK25_05265: cyclic pyranopterin phosphate synthase MoaA [K03639; EC 4.1.99.22]
WK25_16925: cyclic pyranopterin phosphate synthase MoaA [K03639; EC 4.1.99.22]
WK25_08960: molybdopterin synthase sulfur carrier subunit [K03636]
WK25_16935: molybdopterin synthase sulfur carrier subunit [K03636]
WK25_27925: thiamine biosynthesis protein ThiS [K03636]
WK25_13795: molybdopterin biosynthesis protein MoeB [K21029; EC 2.7.7.80]
moaC (WK25_12795): cyclic pyranopterin monophosphate synthase accessory protein [K03637; EC 4.6.1.17]
WK25_05105: molybdenum cofactor biosynthesis protein MogA [K03831; EC 2.7.7.75]
WK25_00650: thiamine biosynthesis protein ThiS [K03154]

The pathway described above: Sulfur relay system - Burkholderia latens
KEGG pathway blat04122
Class: Genetic Information Processing > Folding, sorting and degradation
